L-tryptophan biosynthesis in Colletotrichum sidae

Class: Amino-acid biosynthesis. Proteins placed by automatic annotation (unreviewed entries).

Sub-pathway: L-tryptophan from chorismate
Step 4 of 5: indole-3-glycerol-phosphate synthase (EC 4.1.1.48); phosphoribosylanthranilate isomerase (EC 5.3.1.24); anthranilate synthase (EC 4.1.3.27). Genes: trp-1 (C8034_v011213, A0A4R8TI18)
  1-(2-carboxyphenylamino)-1-deoxy-D-ribulose 5-phosphate + H(+) = (1S,2R)-1-C-(indol-3-yl)glycerol 3-phosphate + CO2 + H2O [RHEA:23476]
  N-(5-phospho-beta-D-ribosyl)anthranilate = 1-(2-carboxyphenylamino)-1-deoxy-D-ribulose 5-phosphate [RHEA:21540]
  chorismate + L-glutamine = anthranilate + pyruvate + L-glutamate + H(+) [RHEA:21732]
Step 5 of 5: tryptophan synthase (EC 4.2.1.20). Genes: trp-3 (C8034_v003458, A0A4R8TAG8)
  (1S,2R)-1-C-(indol-3-yl)glycerol 3-phosphate + L-serine = D-glyceraldehyde 3-phosphate + L-tryptophan + H2O [RHEA:10532]

Not placed at a step:
Other members. Genes: TRP2 (C8034_v009173, A0A4R8THX9)
